Organism: Rattus norvegicus

Inferred computationally, by protein orthology, from the curated human pathway; names of forms and residue numbers follow that pathway's proteins.

Steps in order:

Step 1: FGFR4 binds HS:KLB:FGF19
Inputs: 2 FGF19 [extracellular region] + 2 KLB [plasma membrane] + HS [extracellular region] + 2 FGFR4 [plasma membrane]
Outputs: FGFR4:HS:KLB:FGF19 [plasma membrane]
Activators (+): HS [extracellular region]
Where:
  HS = heparan sulfate
  FGFR4:HS:KLB:FGF19 = complex of 2 FGF19, 2 KLB, HS, 2 FGFR4
References, PMID: 17339340, 17623664, 20080590, 19063940
Next: step 2

Step 2: Autocatalytic phosphorylation of BetaKlotho-bound FGFR4
Inputs: 10 ATP [cytosol] + FGFR4:HS:KLB:FGF19 [plasma membrane]
Outputs: Activated FGFR4 bound to FGF19:BetaKlotho [plasma membrane] + 10 ADP [cytosol]
Catalysed by: FGFR4:HS:KLB:FGF19 [plasma membrane], protein tyrosine kinase activity (EC 2.7.10.2)
Where:
  Activated FGFR4 bound to FGF19:BetaKlotho = complex of 2 FGF19, 2 KLB, 2 p-5Y-FGFR4 (Fgfr4)
  p-5Y-FGFR4 (Fgfr4): with O4'-phospho-L-tyrosine at 643, O4'-phospho-L-tyrosine at 642, O4'-phospho-L-tyrosine at 719, O4'-phospho-L-tyrosine at 754, O4'-phospho-L-tyrosine at 764
References, PMID: 17339340, 1656221, 8622701, 1379698, 17623664, 20080590, 19063940
Leads on, in another pathway, to: Activated FGFR4 binds SHC1; Activated FGFR4 binds FRS2; Activated FGFR4 binds PLCG1; Activated FGFR4 binds FRS3

Genes (3): Fgf19, Fgfr4, Klb

Name of the pathway: betaKlotho-mediated ligand binding
Reactome R-RNO-1307965

Parent pathway: FGFR4 ligand binding and activation

References, PMID: 17623664, 19063940